A KEGG organism pathway
Organism: Roseovarius indicus (Prokaryotes > Bacteria > Alphaproteobacteria > Roseovarius)
Projected from a reference pathway through KEGG orthologs, so not all of it need apply to this organism.

## Reaction sequence 1 (genes listed for only part of it)
Step 1: L-Aspartate => 4-Phospho-L-aspartate. ATP + L-Aspartate <=> ADP + 4-Phospho-L-aspartate (R00480, EC 2.7.2.4). Catalysed by aspartate kinase: ask_2 (RIdsm_03514), ask_1 (RIdsm_02172).
Step 2: 4-Phospho-L-aspartate => L-Aspartate 4-semialdehyde. L-Aspartate 4-semialdehyde + Orthophosphate + NADP+ <=> 4-Phospho-L-aspartate + NADPH + H+ (R02291, EC 1.2.1.11). Catalysed by aspartate-semialdehyde dehydrogenase: asd2 (RIdsm_04649).
Step 3: L-Aspartate 4-semialdehyde <=> L-Homoserine. L-Homoserine + NAD+ <=> L-Aspartate 4-semialdehyde + NADH + H+ (R01773, EC 1.1.1.3). Catalysed by homoserine dehydrogenase: hom (RIdsm_02038). Alternatively: L-Homoserine + NADP+ <=> L-Aspartate 4-semialdehyde + NADPH + H+ (R01775, EC 1.1.1.3). Catalysed by homoserine dehydrogenase: hom.
Step 4: L-Homoserine <=> O-Succinyl-L-homoserine. Succinyl-CoA + L-Homoserine <=> CoA + O-Succinyl-L-homoserine (R01777, EC 2.3.1.46). Catalysed by homoserine O-succinyltransferase/O-acetyltransferase: metA (RIdsm_02831).
Step 5: O-Succinyl-L-homoserine => L-Cystathionine. O-Succinyl-L-homoserine + L-Cysteine <=> L-Cystathionine + Succinate (R03260, EC 2.5.1.48). Catalysed by cystathionine gamma-synthase: metB (RIdsm_02594).
Step 6: From the product of step 3: L-Homoserine => O-Phospho-L-homoserine. Reaction R01771. No gene is listed for this step.
Step 7: O-Phospho-L-homoserine => L-Cystathionine. Reaction R13363. No gene is listed for this step.
Step 8: L-Cystathionine => L-Homocysteine. L-Cystathionine + H2O <=> L-Homocysteine + Ammonia + Pyruvate (R01286, EC 4.4.1.13). Catalysed by cysteine-S-conjugate beta-lyase: patB (RIdsm_00510).
Step 9: L-Homocysteine => L-Methionine. 5-Methyltetrahydrofolate + L-Homocysteine <=> Tetrahydrofolate + L-Methionine (R00946, EC 2.1.1.13). Catalysed by 5-methyltetrahydrofolate--homocysteine methyltransferase: metH_1 (RIdsm_00795), metH_2 (RIdsm_00796), acsE (RIdsm_02808), yitJ_2 (RIdsm_02716).

## Reaction sequence 2
Step 1: L-Serine <=> O-Acetyl-L-serine. L-Serine + Acetyl-CoA <=> O-Acetyl-L-serine + CoA (R00586, EC 2.3.1.30). Catalysed by serine O-acetyltransferase: cysE (RIdsm_02284).
Step 2: O-Acetyl-L-serine + Hydrogen sulfide => L-Cysteine. O-Acetyl-L-serine + Hydrogen sulfide <=> L-Cysteine + Acetate (R00897, EC 2.5.1.47). Catalysed by cysteine synthase: cysK_2 (RIdsm_04609), cysK_1 (RIdsm_02913), cysK_3 (RIdsm_05139).

## Reaction sequence 3 (genes listed for only part of it)
Step 1: L-Methionine => S-Adenosyl-L-methionine. Orthophosphate + Diphosphate + S-Adenosyl-L-methionine <=> ATP + L-Methionine + H2O (R00177, EC 2.5.1.6). Catalysed by S-adenosylmethionine synthetase: metK_1 (RIdsm_00797), metK_2 (RIdsm_01692).
Step 2: S-Adenosyl-L-methionine => S-Adenosyl-L-homocysteine. S-Adenosyl-L-methionine + DNA cytosine <=> S-Adenosyl-L-homocysteine + 5-Methylcytosine in DNA (R04858, EC 2.1.1.37). Catalysed by DNA (cytosine-5)-methyltransferase 1: banIM (RIdsm_02521).
Step 3: S-Adenosyl-L-homocysteine => L-Homocysteine. S-Adenosyl-L-homocysteine + H2O <=> Adenosine + L-Homocysteine (R00192, EC 3.13.2.1). Catalysed by adenosylhomocysteinase: ahcY_2 (RIdsm_05270), ahcY_1 (RIdsm_00798).
Step 4: L-Serine + L-Homocysteine => L-Cystathionine. Reaction R01290. No gene is listed for this step.

## Further reactions
  5'-Methylthioadenosine => S-Methyl-5-thio-D-ribose 1-phosphate. 5'-Methylthioadenosine + Orthophosphate <=> Adenine + S-Methyl-5-thio-D-ribose 1-phosphate (R01402, EC 2.4.2.28). Catalysed by 5'-methylthioadenosine phosphorylase: mtnP (RIdsm_04672); purine-nucleoside/S-methyl-5'-thioadenosine phosphorylase / adenosine deaminase: yfiH (RIdsm_04140).
  Methanethiol => L-Methionine. O-Acetyl-L-homoserine + Methanethiol <=> L-Methionine + Acetate (R00651, EC 2.5.1.49). Catalysed by O-acetylhomoserine (thiol)-lyase: mdeA (RIdsm_01955).
  5'-Methylthioadenosine => 5'-S-Methyl-5'-thioinosine. 5'-Methylthioadenosine + H2O <=> 5'-S-Methyl-5'-thioinosine + Ammonia (R09660, EC 3.5.4.31). Catalysed by 5-methylthioadenosine/S-adenosylhomocysteine deaminase: atzA_1 (RIdsm_00776).
  S-Adenosyl-L-methionine => N-Acyl-L-homoserine lactone + 5'-Methylthioadenosine. Acyl-[acyl-carrier protein] + S-Adenosyl-L-methionine <=> Acyl-carrier protein + 5'-Methylthioadenosine + N-Acyl-L-homoserine lactone (R08940, EC 2.3.1.184). Catalysed by acyl homoserine lactone synthase: lasI_1 (RIdsm_00061); acyl homoserine lactone synthase: lasI_2 (RIdsm_00113).
  S-Inosyl-L-homocysteine => S-Adenosyl-L-homocysteine. S-Adenosyl-L-homocysteine + H2O <=> S-Inosyl-L-homocysteine + Ammonia (R00193, EC 3.5.4.28). Catalysed by 5-methylthioadenosine/S-adenosylhomocysteine deaminase: atzA_1.
  L-Homoserine => O-Acetyl-L-homoserine. Acetyl-CoA + L-Homoserine <=> CoA + O-Acetyl-L-homoserine (R01776, EC 2.3.1.31). Catalysed by homoserine O-succinyltransferase/O-acetyltransferase: metA.
  O-Acetyl-L-homoserine => L-Homocysteine. O-Acetyl-L-homoserine + Hydrogen sulfide <=> L-Homocysteine + Acetate (R01287, EC 2.5.1.49). Catalysed by O-acetylhomoserine (thiol)-lyase: mdeA.
  O-Acetyl-L-homoserine => L-Homocysteine. O-Acetyl-L-homoserine + Thiosulfate + Thioredoxin + H+ <=> L-Homocysteine + Sulfite + Thioredoxin disulfide + Acetate (R02026). Catalysed by cystathionine gamma-synthase: metB; O-acetylhomoserine (thiol)-lyase: mdeA.
  O-Acetyl-L-homoserine => L-Cystathionine. O-Acetyl-L-homoserine + L-Cysteine <=> L-Cystathionine + Acetate (R03217, EC 2.5.1.48). Catalysed by cystathionine gamma-synthase: metB.
  O-Succinyl-L-homoserine => 2-Oxobutanoate. O-Succinyl-L-homoserine + H2O <=> 2-Oxobutanoate + Succinate + Ammonia (R00999, EC 2.5.1.48). Catalysed by cystathionine gamma-synthase: metB.
  2-Oxobutanoate <=> (S)-2-Aminobutanoate. (S)-2-Aminobutanoate + 2-Oxoglutarate <=> 2-Oxobutanoate + L-Glutamate (R10991, EC 2.6.1.42). Catalysed by branched-chain amino acid aminotransferase: ilvE_5 (RIdsm_05222), ilvE_1 (RIdsm_03320), ilvE_3 (RIdsm_04616), ilvE_4 (RIdsm_05110).
  (S)-2-Aminobutanoate => gamma-L-Glutamyl-L-2-aminobutyrate. ATP + L-Glutamate + (S)-2-Aminobutanoate <=> ADP + Orthophosphate + gamma-L-Glutamyl-L-2-aminobutyrate (R10993, EC 6.3.2.2). Catalysed by glutamate---cysteine ligase: gshA (RIdsm_00486).
  gamma-L-Glutamyl-L-2-aminobutyrate => Ophthalmate. ATP + gamma-L-Glutamyl-L-2-aminobutyrate + Glycine <=> ADP + Orthophosphate + Ophthalmate (R10994, EC 6.3.2.3). Catalysed by glutathione synthase: gshB (RIdsm_04591).
  2-Oxobutanoate <=> (S)-2-Aminobutanoate. L-Alanine + 2-Oxobutanoate <=> Pyruvate + (S)-2-Aminobutanoate (R10992, EC 2.6.1.44). Catalysed by alanine-glyoxylate transaminase / (R)-3-amino-2-methylpropionate-pyruvate transaminase: dgdA (RIdsm_01011).
  O-Succinyl-L-homoserine => L-Homocysteine. O-Succinyl-L-homoserine + Hydrogen sulfide <=> L-Homocysteine + Succinate (R01288, EC 2.5.1.48, 2.5.1.-). Catalysed by cystathionine gamma-synthase: metB; O-succinylhomoserine sulfhydrylase: metZ (RIdsm_03472).
  L-Cysteine <=> Pyruvate. L-Cysteine + H2O <=> Hydrogen sulfide + Pyruvate + Ammonia (R00782, EC 4.4.1.13). Catalysed by cysteine-S-conjugate beta-lyase: patB.
  3-Sulfino-L-alanine => 3-Sulfinylpyruvate. 3-Sulfino-L-alanine + 2-Oxoglutarate <=> 3-Sulfinylpyruvate + L-Glutamate (R02619, EC 2.6.1.1). Catalysed by aspartate aminotransferase: RIdsm_03356, RIdsm_04371; aspartate aminotransferase: tyrB (RIdsm_04709).
  Mercaptopyruvate => Pyruvate. Mercaptopyruvate + Thioredoxin <=> Hydrogen sulfide + Pyruvate + Thioredoxin disulfide (R03105, EC 2.8.1.2). Catalysed by thiosulfate/3-mercaptopyruvate sulfurtransferase: sseA (RIdsm_04708).
  L-Cysteine <=> Mercaptopyruvate. L-Cysteine + 2-Oxoglutarate <=> Mercaptopyruvate + Glutamate (R00896, EC 2.6.1.1). Catalysed by aspartate aminotransferase: RIdsm_03356, RIdsm_04371; aspartate aminotransferase: tyrB.
  L-Cysteate <=> 3-Sulfopyruvate. L-Cysteate + 2-Oxoglutarate <=> 3-Sulfopyruvate + L-Glutamate (R02433, EC 2.6.1.1). Catalysed by aspartate aminotransferase: RIdsm_03356, RIdsm_04371; aspartate aminotransferase: tyrB.
  L-Cystine => Thiocysteine. L-Cystine + H2O <=> Pyruvate + Ammonia + Thiocysteine (R02408, EC 4.4.1.13). Catalysed by cysteine-S-conjugate beta-lyase: patB.
  L-Serine => Dehydroalanine. L-Serine <=> Dehydroalanine + H2O (R00590, EC 4.3.1.17). Catalysed by L-serine dehydratase: sdaA (RIdsm_00306).
  O-Phospho-L-serine <=> 3-Phosphonooxypyruvate. O-Phospho-L-serine + 2-Oxoglutarate <=> 3-Phosphonooxypyruvate + L-Glutamate (R04173, EC 2.6.1.52). Catalysed by phosphoserine aminotransferase: serC (RIdsm_00049).
  3-Phosphonooxypyruvate <=> 3-Phospho-D-glycerate. 3-Phospho-D-glycerate + NAD+ <=> 3-Phosphonooxypyruvate + NADH + H+ (R01513, EC 1.1.1.95). Catalysed by D-3-phosphoglycerate dehydrogenase / 2-oxoglutarate reductase: serA (RIdsm_00050).
  O-Phospho-L-serine => L-Cysteine. O-Phospho-L-serine + Hydrogen sulfide <=> L-Cysteine + Orthophosphate (R07274, EC 2.5.1.47). Catalysed by cysteine synthase: cysK_2, cysK_1, cysK_3.
  (2R)-3-Sulfolactate <=> 3-Sulfopyruvate. (2R)-3-Sulfolactate + NAD+ <=> 3-Sulfopyruvate + NADH + H+ (R07136, EC 1.1.1.37). Catalysed by malate dehydrogenase: mdh_3 (RIdsm_04541).
  (2R)-3-Sulfolactate <=> 3-Sulfopyruvate. (2R)-3-Sulfolactate + NADP+ <=> 3-Sulfopyruvate + NADPH + H+ (R07137, EC 1.1.1.338). Catalysed by (2R)-3-sulfolactate dehydrogenase (NADP+): comC (RIdsm_03387).

Name of this pathway: Cysteine and methionine metabolism - Roseovarius indicus
KEGG pathway rid00270
Class: Metabolism > Amino acid metabolism

Cysteine and methionine are sulfur-containing amino acids. Cysteine is synthesized from serine through different pathways in different organism groups. In bacteria and plants, cysteine is converted from serine (via acetylserine) by transfer of hydrogen sulfide. In animals, methionine-derived homocysteine is used as sulfur source and its condensation product with serine (cystathionine) is converted to cysteine. Cysteine is metabolized to pyruvate in multiple routes. Methionine is an essential amino acid, which animals cannot synthesize. In bacteria and plants, methionine is synthesized from aspartate. S-Adenosylmethionine (SAM), synthesized from methionine and ATP, is a methyl group donor in many important transfer reactions including DNA methylation for regulation of gene expression. SAM may also be used to regenerate methionine in the methionine salvage pathway.

## Modules complete in this genome
  Cysteine biosynthesis, serine => cysteine (M00021)
  Methionine biosynthesis, aspartate => homoserine => methionine (M00017)
